Fatty acid biosynthesis in Luteimonas cucumeris

Class: Lipid metabolism. Proteins placed by automatic annotation (unreviewed entries).

Member: enoyl-[acyl-carrier-protein] reductase (NADH) (EC 1.3.1.9). Genes: IP90_01263 (A0A562L793)
  a 2,3-saturated acyl-[ACP] + NAD(+) = a (2E)-enoyl-[ACP] + NADH + H(+) [RHEA:10240]
Member: beta-ketoacyl-[acyl-carrier-protein] synthase III (EC 2.3.1.180). Genes: fabH (IP90_01296, A0A562L7C2)
  malonyl-[ACP] + acetyl-CoA + H(+) = 3-oxobutanoyl-[ACP] + CO2 + CoA [RHEA:12080]
Member: 3-oxoacyl-[acyl-carrier-protein] reductase (EC 1.1.1.100). Genes: IP90_01298 (A0A562L726)
  a (3R)-hydroxyacyl-[ACP] + NADP(+) = a 3-oxoacyl-[ACP] + NADPH + H(+) [RHEA:17397]
Member: beta-ketoacyl-[acyl-carrier-protein] synthase I (EC 2.3.1.41); beta-ketoacyl-[acyl-carrier-protein] synthase II (EC 2.3.1.179). Genes: IP90_01300 (A0A562L758)
  a fatty acyl-[ACP] + malonyl-[ACP] + H(+) = a 3-oxoacyl-[ACP] + holo-[ACP] + CO2 [RHEA:22836]
  (9Z)-hexadecenoyl-[ACP] + malonyl-[ACP] + H(+) = 3-oxo-(11Z)-octadecenoyl-[ACP] + holo-[ACP] + CO2 [RHEA:55040]
Other members. Genes: IP90_02979 (A0A562KX57), acpP (IP90_01299, A0A562L779), IP90_00352 (A0A562LEP8)
